Auxin transport

Organism: Pisum sativum
Source: Plant Reactome R-PSA-8868860; GO: auxin transport (GO:0060918)

Inferred computationally, by protein orthology, from the curated rice pathway; names of forms and residue numbers follow that pathway's proteins.

Parent pathway: Hormone signaling, transport, and metabolism
Child pathways:
- Polar auxin transport
- Intracellular auxin transport

Participating genes (sub-pathways included) (25): Psat0s1632g0080, Psat0s1632g0120, Psat0s2032g0040, Psat0s2032g0120, Psat0s2423g0040, Psat0s2477g0040, Psat0s2738g0120, Psat0s2928g0080, Psat0s5121g0040, Psat0s564g0040, Psat2g042080, Psat2g147240, Psat2g148400, Psat3g080160, Psat3g103640, Psat3g117040, Psat3g195480, Psat4g014080, Psat4g014160, Psat4g014200, Psat4g104560, Psat4g107480, Psat4g225160, Psat4g225200, Psat6g221720